A KEGG organism pathway
Organism: Methylomonas koyamae (Prokaryotes > Bacteria > other Gammaproteobacteria > Methylomonas)
Projected from a reference pathway through KEGG orthologs, so not all of it need apply to this organism.

## Reactions
* L-Glutamate => L-Glutamyl-tRNA(Glu). tRNA(Glu) + L-Glutamate + ATP <=> L-Glutamyl-tRNA(Glu) + Diphosphate + AMP (R05578, EC 6.1.1.17). Catalysed by glutamyl-tRNA synthetase: MKLM6_3081.

## Other genes on the map
* MKLM6_R007: tRNA-Ala [K14218]
* MKLM6_R017: tRNA-Ala [K14218]
* MKLM6_R035: tRNA-Ala [K14218]
* MKLM6_R054: tRNA-Ala [K14218]
* MKLM6_R037: tRNA-Arg [K14219]
* MKLM6_R043: tRNA-Arg [K14219]
* MKLM6_R051: tRNA-Arg [K14219]
* MKLM6_R059: tRNA-Arg [K14219]
* MKLM6_R036: tRNA-Asn [K14220]
* MKLM6_R028: tRNA-Asp [K14221]
* MKLM6_R039: tRNA-Asp [K14221]
* MKLM6_R013: tRNA-Cys [K14222]
* MKLM6_R050: tRNA-Gln [K14223]
* MKLM6_R033: tRNA-Glu [K14224]
* MKLM6_R034: tRNA-Glu [K14224]
* MKLM6_R012: tRNA-Gly [K14225]
* MKLM6_R014: tRNA-Gly [K14225]
* MKLM6_R048: tRNA-Gly [K14225]
* MKLM6_R044: tRNA-His [K14226]
* MKLM6_R006: tRNA-Ile [K14227]
* MKLM6_R016: tRNA-Ile [K14227]
* MKLM6_R055: tRNA-Ile [K14227]
* MKLM6_R011: tRNA-Leu [K14228]
* MKLM6_R026: tRNA-Leu [K14228]
* MKLM6_R029: tRNA-Leu [K14228]
* MKLM6_R030: tRNA-Leu [K14228]
* MKLM6_R041: tRNA-Leu [K14228]
* MKLM6_R010: tRNA-Lys [K14229]
* MKLM6_R002: tRNA-Met [K14230]
* MKLM6_R004: tRNA-Met [K14230]
* MKLM6_R025: tRNA-Met [K14230]
* MKLM6_R031: tRNA-Phe [K14231]
* MKLM6_R032: tRNA-Phe [K14231]
* MKLM6_R001: tRNA-Pro [K14232]
* MKLM6_R024: tRNA-Pro [K14232]
* MKLM6_R042: tRNA-Pro [K14232]
* MKLM6_R022: tRNA-Ser [K14233]
* MKLM6_R027: tRNA-Ser [K14233]
* MKLM6_R038: tRNA-Ser [K14233]
* MKLM6_R020: tRNA-Thr [K14234]
* MKLM6_R047: tRNA-Thr [K14234]
* MKLM6_R058: tRNA-Thr [K14234]
* MKLM6_R046: tRNA-Trp [K14235]
* MKLM6_R049: tRNA-Tyr [K14236]
* MKLM6_R021: tRNA-Val [K14237]
* MKLM6_R023: tRNA-Val [K14237]
* MKLM6_R040: tRNA-Val [K14237]
* MKLM6_3704: aspartyl/glutamyl-tRNA amidotransferase subunit
* MKLM6_3706: aspartyl/glutamyl-tRNA amidotransferase subunit
* MKLM6_3703: asparaginyl/glutamyl-tRNA amidotransferase subunit

Name of this pathway: Aminoacyl-tRNA biosynthesis - Methylomonas koyamae
KEGG pathway mko00970
Class: Genetic Information Processing > Translation
